PpGpp biosynthesis in Micromonospora taraxaci

Class: Purine metabolism. Proteins placed by automatic annotation (unreviewed entries).

Sub-pathway: ppGpp from GTP
Step 1 of 2: GTP diphosphokinase (EC 2.7.6.5). Genes: FHU34_114601 (A0A561W5R4)
  GTP + ATP = guanosine 3'-diphosphate 5'-triphosphate + AMP [RHEA:22088]
